A KEGG organism pathway
Organism: Pseudomonas nitroreducens (Prokaryotes > Bacteria > other Gammaproteobacteria > Pseudomonas)
The steps and any description are KEGG's general ones. This genome's genes are matched to them by orthology.

## Genes
  G5B91_05550: type III PLP-dependent enzyme [K01581; EC 4.1.1.17]
  petA (G5B91_06010): ubiquinol-cytochrome c reductase iron-sulfur subunit [K00411; EC 7.1.1.8]

The pathway described above: Efferocytosis - Pseudomonas nitroreducens
KEGG pathway pnt04148
Class: Cellular Processes > Transport and catabolism
